# Homologous recombination - Nonomuraea phyllanthi
KEGG pathway now03440
Organism: Nonomuraea phyllanthi (Prokaryotes > Bacteria > Actinomycetota > Nonomuraea)
Projected from a reference pathway through KEGG orthologs, so not all of it need apply to this organism.
Class: Genetic Information Processing > Replication and repair

Genes
  ssb (GBF35_16490): single-stranded DNA-binding protein [K03111]
  GBF35_33260: single-stranded DNA-binding protein [K03111]
  GBF35_39490: single-stranded DNA-binding protein [K03111]
  ssb (GBF35_51400): single-stranded DNA-binding protein [K03111]
  recF (GBF35_00020): DNA replication/repair protein RecF [K03629]
  recO (GBF35_11795): DNA repair protein RecO [K03584]
  recR (GBF35_51160): recombination protein RecR [K06187]
  recA (GBF35_10970): recombinase RecA [K03553]
  ruvA (GBF35_33695): Holliday junction branch migration protein RuvA [K03550]
  ruvB (GBF35_33690): Holliday junction branch migration DNA helicase RuvB [K03551; EC 5.6.2.4]
  ruvC (GBF35_33700): crossover junction endodeoxyribonuclease RuvC [K01159; EC 3.1.21.10]
  recG (GBF35_42460): ATP-dependent DNA helicase RecG [K03655; EC 5.6.2.4]
  GBF35_20545: ATP-dependent RecD-like DNA helicase [K03581; EC 3.1.11.5]
  GBF35_26130: ATP-dependent RecD-like DNA helicase [K03581; EC 3.1.11.5]
  dnaE (GBF35_18450): DNA polymerase III subunit alpha [K02337; EC 2.7.7.7]
  dnaE (GBF35_48605): DNA polymerase III subunit alpha [K02337; EC 2.7.7.7]
  GBF35_00010: DNA polymerase III subunit beta [K02338; EC 2.7.7.7]
  GBF35_51345: DNA polymerase III subunit beta [K02338; EC 2.7.7.7]
  GBF35_51175: DNA polymerase III subunit gamma and tau [K02343; EC 2.7.7.7]
  holA (GBF35_11240): DNA polymerase III subunit delta [K02340; EC 2.7.7.7]
  GBF35_50535: DNA polymerase III subunit delta' [K02341; EC 2.7.7.7]
  GBF35_15905: hypothetical protein [K02342; EC 2.7.7.7]
  GBF35_17490: DEDD exonuclease domain-containing protein [K02342; EC 2.7.7.7]
  GBF35_18130: primosomal protein N' [K04066; EC 5.6.2.4]
